superpathway of glucose and xylose degradation in Pleurocladia lacustris
Subsystem of phaeogem Pleurocladia lacustris, a genome-scale metabolic model of Pleurocladia lacustris. It holds 7 reactions and 43 genes.

1. 2-Phospho-D-glycerate hydro-lyase (2PGADEHYDRAT-RXN)
   2-phospho-D-glycerate <-> phosphoenolpyruvate + H2O  (cytosol)
   Genes: (P_lacustris_contig991_16208_1) or (P_lacustris_contig229_6821_1) or (P_lacustris_contig1355_2513_1)

2. ATP:pyruvate O2-phosphotransferase (PEPDEPHOS-RXN)
   H+ + phosphoenolpyruvate + ADP -> pyruvate + ATP  (cytosol)
   Genes: (P_lacustris_contig344_9202_1) or (P_lacustris_contig63_12860_1) or (P_lacustris_contig367_9528_1) or (P_lacustris_contig637_12926_1) or (P_lacustris_contig637_12925_1)

3. D-lactate dehydrogenase (DLACTDEHYDROGNAD-RXN)
   (R)-lactate + NAD+ <-> pyruvate + NADH + H+  (cytosol)
   Genes: (P_lacustris_contig121_1576_1) or (P_lacustris_contig14_2783_1) or (P_lacustris_contig121_1576_1 and P_lacustris_contig121_1575_1) or (P_lacustris_contig121_1575_1)

4. D-Fructose 6-phosphate:D-glyceraldehyde-3-phosphate glycolaldehyde transferase (2TRANSKETO-RXN)
   D-erythrose 4-phosphate + D-xylulose 5-phosphate <-> β-D-fructofuranose 6-phosphate + D-glyceraldehyde 3-phosphate  (cytosol)
   Genes: (P_lacustris_contig162_4000_1) or (P_lacustris_contig1117_957_1) or (P_lacustris_contig230_6887_1) or (P_lacustris_contig544_11872_1) or (P_lacustris_contig170_4439_1)

5. D-Glyceraldehyde-3-phosphate:NAD+ oxidoreductase(phosphorylating) (GAPOXNPHOSPHN-RXN)
   D-glyceraldehyde 3-phosphate + phosphate + NAD+ <-> H+ + 3-phospho-D-glyceroyl phosphate + NADH  (cytosol)
   Genes: (P_lacustris_contig370_9589_1) or (P_lacustris_contig1279_2009_1) or (P_lacustris_contig224_6643_1) or (P_lacustris_contig1031_361_1) or (P_lacustris_contig572_12183_1) or (P_lacustris_contig370_9589_1 and P_lacustris_contig2217_6588_1) or (P_lacustris_contig370_9588_1) or (P_lacustris_contig2217_6588_1) or (P_lacustris_contig1031_362_1)

6. ATP:3-phospho-D-glycerate 1-phosphotransferase (PHOSGLYPHOS-RXN)
   3-phospho-D-glycerate + ATP <-> 3-phospho-D-glyceroyl phosphate + ADP  (cytosol)
   Genes: (P_lacustris_contig1932_5417_1) or (P_lacustris_contig1553_3658_1) or (P_lacustris_contig550_11933_1) or (P_lacustris_contig469_10919_1) or (P_lacustris_contig430_10430_1) or (P_lacustris_contig307_8621_1) or (P_lacustris_contig52_11597_1) or (P_lacustris_contig307_8621_1 and P_lacustris_contig550_11933_1) or (P_lacustris_contig1020_287_1 and P_lacustris_contig1932_5417_1 and P_lacustris_contig648_13051_1) or (P_lacustris_contig1020_287_1) or (P_lacustris_contig76_14199_1) or (P_lacustris_contig648_13051_1)

7. 2-Phospho-D-glycerate 2,3-phosphomutase (3PGAREARR-RXN)
   2-phospho-D-glycerate <-> 3-phospho-D-glycerate  (cytosol)
   Genes: (P_lacustris_contig472_10974_1) or (P_lacustris_contig272_8088_1) or (P_lacustris_contig321_8885_1) or (P_lacustris_contig470_10953_1) or (P_lacustris_contig672_13335_1) or (P_lacustris_contig213_6268_1) or (P_lacustris_contig23_6862_1) or (P_lacustris_contig2376_7121_1) or (P_lacustris_contig827_14814_1)

Genes: P_lacustris_contig991_16208_1, P_lacustris_contig229_6821_1, P_lacustris_contig1355_2513_1, P_lacustris_contig162_4000_1, P_lacustris_contig1117_957_1, P_lacustris_contig230_6887_1, P_lacustris_contig544_11872_1, P_lacustris_contig170_4439_1, P_lacustris_contig472_10974_1, P_lacustris_contig272_8088_1, P_lacustris_contig321_8885_1, P_lacustris_contig470_10953_1, P_lacustris_contig672_13335_1, P_lacustris_contig213_6268_1, P_lacustris_contig23_6862_1, P_lacustris_contig2376_7121_1, P_lacustris_contig827_14814_1, P_lacustris_contig121_1576_1, P_lacustris_contig14_2783_1, P_lacustris_contig121_1575_1, P_lacustris_contig370_9589_1, P_lacustris_contig1279_2009_1, P_lacustris_contig224_6643_1, P_lacustris_contig1031_361_1, P_lacustris_contig572_12183_1, P_lacustris_contig2217_6588_1, P_lacustris_contig370_9588_1, P_lacustris_contig1031_362_1, P_lacustris_contig344_9202_1, P_lacustris_contig63_12860_1, P_lacustris_contig367_9528_1, P_lacustris_contig637_12926_1, P_lacustris_contig637_12925_1, P_lacustris_contig1932_5417_1, P_lacustris_contig1553_3658_1, P_lacustris_contig550_11933_1, P_lacustris_contig469_10919_1, P_lacustris_contig430_10430_1, P_lacustris_contig307_8621_1, P_lacustris_contig52_11597_1, P_lacustris_contig1020_287_1, P_lacustris_contig648_13051_1, P_lacustris_contig76_14199_1